# Peptidoglycan biosynthesis - Chlamydia poikilotherma
KEGG pathway chla00550
Organism: Chlamydia poikilotherma (Prokaryotes > Bacteria > Chlamydiota > Chlamydia)
Genes are placed on KEGG's reference pathway by orthology. The organism may not use every step.
Class: Metabolism > Glycan biosynthesis and metabolism

Reactions
* UDP-N-acetyl-alpha-D-glucosamine => UDP-N-acetyl-3-(1-carboxyvinyl)-D-glucosamine. Phosphoenolpyruvate + UDP-N-acetyl-alpha-D-glucosamine <=> UDP-N-acetyl-3-(1-carboxyvinyl)-D-glucosamine + Orthophosphate (R00660, EC 2.5.1.7). Catalysed by UDP-N-acetylglucosamine 1-carboxyvinyltransferase: murA (C834K_0184).
* UDP-N-acetyl-3-(1-carboxyvinyl)-D-glucosamine => UDP-N-acetylmuramate. UDP-N-acetylmuramate + NAD+ <=> UDP-N-acetyl-3-(1-carboxyvinyl)-D-glucosamine + NADH + H+ (R03191, EC 1.3.1.98). Catalysed by UDP-N-acetylmuramate dehydrogenase: murB (C834K_0797).
* UDP-N-acetylmuramate => UDP-N-acetylmuramoyl-L-alanine. ATP + UDP-N-acetylmuramate + L-Alanine <=> ADP + Orthophosphate + UDP-N-acetylmuramoyl-L-alanine (R03193, EC 6.3.2.8). Catalysed by UDP-N-acetylmuramate--alanine ligase: murC (C834K_0883).
* UDP-N-acetylmuramoyl-L-alanine => UDP-N-acetylmuramoyl-L-alanyl-D-glutamate. ATP + UDP-N-acetylmuramoyl-L-alanine + D-Glutamate <=> ADP + Orthophosphate + UDP-N-acetylmuramoyl-L-alanyl-D-glutamate (R02783, EC 6.3.2.9). Catalysed by UDP-N-acetylmuramoylalanine--D-glutamate ligase: murD (C834K_0887).
* UDP-N-acetylmuramoyl-L-alanyl-gamma-D-glutamyl-L-lysine + D-Alanyl-D-alanine => UDPMurNAc(oyl-L-Ala-D-gamma-Glu-L-Lys-D-Ala-D-Ala). ATP + UDP-N-acetylmuramoyl-L-alanyl-gamma-D-glutamyl-L-lysine + D-Alanyl-D-alanine <=> ADP + Orthophosphate + UDPMurNAc(oyl-L-Ala-D-gamma-Glu-L-Lys-D-Ala-D-Ala) (R04573, EC 6.3.2.10). Catalysed by UDP-N-acetylmuramoyl-tripeptide--D-alanyl-D-alanine ligase: murF (C834K_0889).
* UDPMurNAc(oyl-L-Ala-D-gamma-Glu-L-Lys-D-Ala-D-Ala) + di-trans,poly-cis-Undecaprenyl phosphate => MurAc(oyl-L-Ala-D-gamma-Glu-L-Lys-D-Ala-D-Ala)-diphospho-undecaprenol. UDPMurNAc(oyl-L-Ala-D-gamma-Glu-L-Lys-D-Ala-D-Ala) + di-trans,poly-cis-Undecaprenyl phosphate <=> UMP + MurAc(oyl-L-Ala-D-gamma-Glu-L-Lys-D-Ala-D-Ala)-diphospho-undecaprenol (R05629, EC 2.7.8.13). Catalysed by phospho-N-acetylmuramoyl-pentapeptide-transferase: mraY (C834K_0888).
* MurAc(oyl-L-Ala-D-gamma-Glu-L-Lys-D-Ala-D-Ala)-diphospho-undecaprenol => Undecaprenyl-diphospho-N-acetylmuramoyl-(N-acetylglucosamine)-L-alanyl-gamma-D-glutamyl-L-lysyl-D-alanyl-D-alanine. MurAc(oyl-L-Ala-D-gamma-Glu-L-Lys-D-Ala-D-Ala)-diphospho-undecaprenol + UDP-N-acetyl-alpha-D-glucosamine <=> Undecaprenyl-diphospho-N-acetylmuramoyl-(N-acetylglucosamine)-L-alanyl-gamma-D-glutamyl-L-lysyl-D-alanyl-D-alanine + UDP (R05662, EC 2.4.1.227). Catalysed by UDP-N-acetylglucosamine--N-acetylmuramyl-(pentapeptide) pyrophosphoryl-undecaprenol N-acetylglucosamine transferase: murG (C834K_0884).
* UDP-N-acetylmuramoyl-L-alanyl-D-glutamate => UDP-N-acetylmuramoyl-L-alanyl-gamma-D-glutamyl-meso-2,6-diaminopimelate. ATP + UDP-N-acetylmuramoyl-L-alanyl-D-glutamate + meso-2,6-Diaminoheptanedioate <=> ADP + Orthophosphate + UDP-N-acetylmuramoyl-L-alanyl-gamma-D-glutamyl-meso-2,6-diaminopimelate (R02788, EC 6.3.2.13). Catalysed by UDP-N-acetylmuramoyl-L-alanyl-D-glutamate--2,6-diaminopimelate ligase: murE (C834K_0397).
* UDP-N-acetylmuramoyl-L-alanyl-gamma-D-glutamyl-meso-2,6-diaminopimelate + D-Alanyl-D-alanine => UDP-N-acetylmuramoyl-L-alanyl-D-glutamyl-6-carboxy-L-lysyl-D-alanyl-D-alanine. ATP + UDP-N-acetylmuramoyl-L-alanyl-gamma-D-glutamyl-meso-2,6-diaminopimelate + D-Alanyl-D-alanine <=> ADP + Orthophosphate + UDP-N-acetylmuramoyl-L-alanyl-D-glutamyl-6-carboxy-L-lysyl-D-alanyl-D-alanine (R04617, EC 6.3.2.10). Catalysed by UDP-N-acetylmuramoyl-tripeptide--D-alanyl-D-alanine ligase: murF.
* UDP-N-acetylmuramoyl-L-alanyl-D-glutamyl-6-carboxy-L-lysyl-D-alanyl-D-alanine + di-trans,poly-cis-Undecaprenyl phosphate => Undecaprenyl-diphospho-N-acetylmuramoyl-L-alanyl-D-glutamyl-meso-2,6-diaminopimeloyl-D-alanyl-D-alanine. UDP-N-acetylmuramoyl-L-alanyl-D-glutamyl-6-carboxy-L-lysyl-D-alanyl-D-alanine + di-trans,poly-cis-Undecaprenyl phosphate <=> UMP + Undecaprenyl-diphospho-N-acetylmuramoyl-L-alanyl-D-glutamyl-meso-2,6-diaminopimeloyl-D-alanyl-D-alanine (R05630, EC 2.7.8.13). Catalysed by phospho-N-acetylmuramoyl-pentapeptide-transferase: mraY.
* Undecaprenyl-diphospho-N-acetylmuramoyl-L-alanyl-D-glutamyl-meso-2,6-diaminopimeloyl-D-alanyl-D-alanine => Undecaprenyl-diphospho-N-acetylmuramoyl-(N-acetylglucosamine)-L-alanyl-D-glutamyl-meso-2,6-diaminopimeloyl-D-alanyl-D-alanine. Undecaprenyl-diphospho-N-acetylmuramoyl-L-alanyl-D-glutamyl-meso-2,6-diaminopimeloyl-D-alanyl-D-alanine + UDP-N-acetyl-alpha-D-glucosamine <=> Undecaprenyl-diphospho-N-acetylmuramoyl-(N-acetylglucosamine)-L-alanyl-D-glutamyl-meso-2,6-diaminopimeloyl-D-alanyl-D-alanine + UDP (R05032, EC 2.4.1.227). Catalysed by UDP-N-acetylglucosamine--N-acetylmuramyl-(pentapeptide) pyrophosphoryl-undecaprenol N-acetylglucosamine transferase: murG.
* UDP-N-acetyl-3-(1-carboxyvinyl)-D-glucosamine => UDP-N-acetylmuramate. UDP-N-acetylmuramate + NADP+ <=> UDP-N-acetyl-3-(1-carboxyvinyl)-D-glucosamine + NADPH + H+ (R03192, EC 1.3.1.98). Catalysed by UDP-N-acetylmuramate dehydrogenase: murB.
* D-Alanine <=> D-Alanyl-D-alanine. ATP + 2 D-Alanine <=> ADP + Orthophosphate + D-Alanyl-D-alanine (R01150, EC 6.3.2.4). Catalysed by D-alanine-D-alanine ligase: murC.
* trans,trans-Farnesyl diphosphate => di-trans,poly-cis-Undecaprenyl diphosphate. trans,trans-Farnesyl diphosphate + 8 Isopentenyl diphosphate <=> di-trans,poly-cis-Undecaprenyl diphosphate + 8 Diphosphate (R06447, EC 2.5.1.31). Catalysed by undecaprenyl diphosphate synthase: uppS (C834K_0189).

Other genes on the map
* ftsW (C834K_0885): Cell division protein FtsW,cell division protein FtsW,cell division protein FtsW,Cell cycle protein [K03588; EC 2.4.99.28]
* mrdB (C834K_0927): Rod shape-determining protein RodA,cell wall shape-determining protein,rod shape-determining protein RodA,Cell cycle protein [K05837; EC 2.4.99.28]
* penA (C834K_0394): Penicillin-binding protein 2,peptidoglycan synthase FtsI,Membrane carboxypeptidase/penicillin-binding protein,stage V sporulation protein D,Penicillin binding protein transpeptidase domain [K03587; EC 3.4.16.4]
* dacB (C834K_0075): D-alanyl-D-alanine carboxypeptidase dacB precursor,D-alanyl-D-alanine carboxypeptidase,D-alanyl-D-alanine carboxypeptidase [K07258; EC 3.4.16.4]
